2666100.4 (emmamglass/PATHGENN): Amino sugar and nucleotide sugar metabolism
Organism: Neisseria brasiliensis
18 reactions and 18 genes.
The model file names no subsystems; reactions are grouped by the subsystem or pathway that their identifiers have in BiGG, VMH, KEGG or MetaCyc, so a group may be only a fragment of its pathway.
Identifiers like nid:NPIRD3C_1736 are KEGG genes, often of other species, which seem to stand in for this genome's matching genes.

1. Glucosamine-Phosphate N-Acetyltransferase, EC 2.3.1.4
   D-Glucosamine phosphate + Acetyl-CoA -> N-Acetyl-D-glucosamine 6-phosphate + CoA + H+  (cytosol)
   Genes: nid:NPIRD3C_1736 or ndv:NDEV_0533

2. CDP-4-dehydro-3,6-dideoxy-D-glucose:NAD+ 3-oxydoreductase, EC 1.17.1.1
   CDP-4-dehydro-3,6-dideoxy-D-glucose + H2O + NAD <-> CDP-4-dehydro-6-deoxy-D-glucose + NADH + H+  (cytosol)
   Genes: xyk:GT347_11680 or nbl:GJV52_10485 or nmv:NITMOv2_0588

3. CDP-4-dehydro-3,6-dideoxy-D-glucose:NADP+ 3-oxydoreductase, EC 1.17.1.1
   H2O + NADP + CDP-4-dehydro-3,6-dideoxy-D-glucose <-> NADPH + H+ + CDP-4-dehydro-6-deoxy-D-glucose  (cytosol)
   Genes: xyk:GT347_11680 or nbl:GJV52_10485 or nmv:NITMOv2_0588

4. Ctp:N-Glycoloylneuraminate Cytidylyltransferase, EC 2.7.7.43
   NeuNGc + CTP -> CMP-NeuNGc + PPi + H+  (cytosol)
   Genes: nbl:GJV52_06950

5. chitobiose N-acetylglucosaminohydrolase, EC 3.2.1.52
   Chitobiose + H2O <-> 2 N-Acetyl-beta-D-glucosamine  (cytosol)
   Genes: gdj:Gdia_1396 or nbl:GJV52_02530 or nbl:GJV52_02260

6. UDP-N-acetylmuramate:NADP+ oxidoreductase, EC 1.1.1.158, 1.3.1.98
   NADP + UDP-MurNAc <-> NADPH + H+ + UDP-N-acetylglucosamine enolpyruvate  (cytosol)
   Genes: nbl:GJV52_10730

7. UDP-N-acetylmuramate:NADP+ oxidoreductase, EC 1.1.1.158, 1.3.1.98
   UDP-MurNAc + NAD <-> NADH + H+ + UDP-N-acetylglucosamine enolpyruvate  (cytosol)
   Genes: nbl:GJV52_10730

8. Phosphoglucosamine Mutase, EC 5.4.2.10
   D-Glucosamine phosphate <-> D-Glucosamine1-phosphate  (cytosol)
   Genes: nbl:GJV52_01835

9. Glucosamine-1-Phosphate N-Acetyltransferase, EC 2.3.1.157
   D-Glucosamine1-phosphate + Acetyl-CoA -> CoA + H+ + N-Acetyl-D-glucosamine1-phosphate  (cytosol)
   Genes: nbl:GJV52_06080

10. Udp-N-Acetylglucosamine Diphosphorylase, EC 2.7.7.23
   N-Acetyl-D-glucosamine1-phosphate + UTP <-> PPi + UDP-N-acetylglucosamine  (cytosol)
   Genes: nbl:GJV52_06080

11. Phosphoenolpyruvate:Udp-N-Acetyl-D-Glucosamine 1-Carboxyvinyl-Transferase, EC 2.5.1.7
   UDP-N-acetylglucosamine + Phosphoenolpyruvate -> UDP-N-acetylglucosamine enolpyruvate + Phosphate  (cytosol)
   Genes: mpli:E1742_16830 or nbl:GJV52_05865

12. UDP-N-acetyl-D-glucosamine 2-epimerase, EC 3.2.1.183, 5.1.3.14
   UDP-N-acetylglucosamine + H2O <-> N-Acetyl-D-mannosamine + UDP  (cytosol)
   Genes: fer:FNB15_03035

13. ATP:N-acyl-D-mannosamine 6-phosphotransferase, EC 2.7.1.60
   ATP + N-Acetyl-D-mannosamine <-> N-Acetylmannosamine 6-phosphate + ADP + H+  (cytosol)
   Genes: fer:FNB15_03035

14. Phosphoenolpyruvate:N-Acetyl-D-Mannosamine-6-Phosphate C-(1-Carboxyvinyl)Transferase (Phosphate-Hydrolysing, 2-Carboxy-2-Oxoethyl-Forming), EC 2.5.1.56, 2.5.1.57
   H2O + Phosphoenolpyruvate + N-Acetylmannosamine 6-phosphate -> N-Acetylneuraminate 9-phosphate + Phosphate  (cytosol)
   Genes: nbl:GJV52_06945

15. phosphoenolpyruvate:N-acetyl-D-mannosamine C-(1-carboxyvinyl)transferase (phosphate-hydrolysing, 2-carboxy-2-oxoethyl-forming), EC 2.5.1.56
   H2O + Phosphoenolpyruvate + N-Acetyl-D-mannosamine -> Phosphate + 5-acetamido-3,5-dideoxy-D-glycero-beta-D-galacto-non-2-ulopyranosonate  (cytosol)
   Genes: nbl:GJV52_06945

16. CTP:N-acetylneuraminate cytidylyltransferase, EC 2.7.7.43
   5-acetamido-3,5-dideoxy-D-glycero-beta-D-galacto-non-2-ulopyranosonate + CTP -> CMP-N-acetylneuraminate + PPi + H+  (cytosol)
   Genes: nbl:GJV52_06950

17. UDP-N-acetyl-D-glucosamine:NAD+ 6-oxidoreductase, EC 1.1.1.136
   H2O + 2 NAD + UDP-N-acetylglucosamine <-> UDP-N-acetyl-D-glucosaminouronate + 2 NADH + 3 H+  (cytosol)
   Genes: nbl:GJV52_08125

18. Udp-N-Acetylglucosamine Hydro-Lyase (Inverting; Udp-2-Acetamido-2,6-Dideoxy-Beta-L-Arabino-Hexos-4-Ulose-Forming), EC 4.2.1.115
   UDP-N-acetylglucosamine -> UDP-2-acetamido-2,6-dideoxy-beta-L-arabino-4-hexulose + H2O  (cytosol)
   Genes: nmg:Nmag_0147